A KEGG organism pathway
Organism: Cohnella cholangitidis (Prokaryotes > Bacteria > Bacilli > Cohnella)
Projected from a reference pathway through KEGG orthologs, so not all of it need apply to this organism.
Only part of this genome's gene assignments is listed here.

Interactions and regulation (reference wiring, genes placed by orthology):
* Key: -> activation, -| inhibition, => induced expression, =| repressed expression, --- binding, -+- dissociation, ..> indirect effect, -/- lost interaction, ... state change.
* FPL14_02240 [cheA]/FPL14_09575 [cheA]/FPL14_12775 [cheA] -> FPL14_02295 [cheY]/FPL14_12800 [cheY]/FPL14_19430 [cheY]; FPL14_02245 [cheB]/FPL14_12765 [cheB] (phosphorylation)
* FPL14_02245 [cheB]/FPL14_12765 [cheB] -> FPL14_04465 [mcp] group (FPL14_04465 [mcp], FPL14_05545 [mcp], FPL14_06205 [mcp], FPL14_07200 [mcp], FPL14_07495 [mcp], FPL14_07965 [mcp], FPL14_09585 [mcp], FPL14_12750 [mcp], FPL14_12755 [mcp], FPL14_12785 [mcp], FPL14_12790 [mcp], FPL14_12960 [mcp], FPL14_15770 [mcp], FPL14_16905 [mcp], FPL14_18910 [mcp], FPL14_19890 [mcp], FPL14_20335 [mcp], FPL14_20365 [mcp], FPL14_21880 [mcp], FPL14_24720 [mcp], FPL14_25210 [mcp], FPL14_27590 [mcp], FPL14_27805 [mcp]) (demethylation, inhibition)
* FPL14_04465 [mcp] group -> the complex of FPL14_02235 [cheW]/FPL14_09580 [cheW]/FPL14_12780 [cheW] + FPL14_02240 [cheA]/FPL14_09575 [cheA]/FPL14_12775 [cheA]
* FPL14_02295 [cheY]/FPL14_12800 [cheY]/FPL14_19430 [cheY] ..> the complex of fliM + fliG
* FPL14_02295 [cheY]/FPL14_12800 [cheY]/FPL14_19430 [cheY] -+- FPL14_02230 [cheC]
* FPL14_02230 [cheC] --- FPL14_02225 [cheD]
* FPL14_02225 [cheD] -> FPL14_04465 [mcp] group
* the complex of fliM + fliG ..> the complex of motA + motB
* FPL14_07635 [cheR]/FPL14_12770 [cheR]/FPL14_26850 [cheR] -> FPL14_04465 [mcp] group (methylation, inhibition)
* FPL14_06145 [cheX]/FPL14_12805 [cheX] -| FPL14_02295 [cheY]/FPL14_12800 [cheY]/FPL14_19430 [cheY] (dephosphorylation)
* Maltose -> FPL14_18855 [malE]
* D-Ribose -> FPL14_19845 [rbsB]/FPL14_20625 [rbsB]/FPL14_25720 [rbsB]

Genes:
* FPL14_07635: protein-glutamate O-methyltransferase CheR [K00575; EC 2.1.1.80]
* FPL14_12770: protein-glutamate O-methyltransferase CheR [K00575; EC 2.1.1.80]
* FPL14_26850: protein-glutamate O-methyltransferase CheR [K00575; EC 2.1.1.80]
* fliG (FPL14_02365): flagellar motor switch protein FliG [K02410]
* fliM (FPL14_02305): flagellar motor switch protein FliM [K02416]
* motA (FPL14_14745): flagellar motor stator protein MotA [K02556]
* motB (FPL14_14740): flagellar motor protein MotB [K02557]
* FPL14_04465: methyl-accepting chemotaxis protein [K03406]
* FPL14_05545: CBS domain-containing protein [K03406]
* FPL14_06205: HAMP domain-containing protein [K03406]
* FPL14_07200: methyl-accepting chemotaxis protein [K03406]
* FPL14_07495: methyl-accepting chemotaxis protein [K03406]
* FPL14_07965: hypothetical protein [K03406]
* FPL14_09585: methyl-accepting chemotaxis protein [K03406]
* FPL14_12750: methyl-accepting chemotaxis protein [K03406]
* FPL14_12755: HAMP domain-containing protein [K03406]
* FPL14_12785: methyl-accepting chemotaxis protein [K03406]
* FPL14_12790: methyl-accepting chemotaxis protein [K03406]
* FPL14_12960: methyl-accepting chemotaxis protein [K03406]
* FPL14_15770: HAMP domain-containing protein [K03406]
* FPL14_16905: HAMP domain-containing protein [K03406]
* FPL14_18910: HAMP domain-containing protein [K03406]
* FPL14_19890: hypothetical protein [K03406]
* FPL14_20335: methyl-accepting chemotaxis protein [K03406]
* FPL14_20365: hypothetical protein [K03406]
* FPL14_21880: methyl-accepting chemotaxis protein [K03406]
* FPL14_24720: HAMP domain-containing protein [K03406]
* FPL14_25210: HAMP domain-containing protein [K03406]
* FPL14_27590: HAMP domain-containing protein [K03406]
* FPL14_27805: HAMP domain-containing protein [K03406]
* FPL14_02240: chemotaxis protein CheA [K03407; EC 2.7.13.3]
* FPL14_09575: chemotaxis protein CheA [K03407; EC 2.7.13.3]
* FPL14_12775: chemotaxis protein CheA [K03407; EC 2.7.13.3]
* FPL14_02235: chemotaxis protein CheW [K03408]
* FPL14_09580: chemotaxis protein CheW [K03408]
* FPL14_12780: purine-binding chemotaxis protein CheW [K03408]
* FPL14_06145: chemotaxis protein CheX [K03409]
* FPL14_12805: chemotaxis protein CheX [K03409]
* FPL14_02230: chemotaxis protein CheC [K03410]
* FPL14_02225: chemotaxis protein CheD [K03411; EC 3.5.1.44]
* FPL14_02245: chemotaxis response regulator protein-glutamate methylesterase [K03412; EC 3.1.1.61, 3.5.1.44]
* FPL14_12765: chemotaxis response regulator protein-glutamate methylesterase [K03412; EC 3.1.1.61, 3.5.1.44]
* FPL14_02295: response regulator [K03413]
* FPL14_12800: response regulator [K03413]
* FPL14_19430: response regulator [K03413]
* FPL14_18855: maltose ABC transporter substrate-binding protein [K10108]
* FPL14_19845: sugar ABC transporter substrate-binding protein [K10439]
* FPL14_20625: ABC transporter substrate-binding protein [K10439]
* FPL14_25720: substrate-binding domain-containing protein [K10439]

Name of this pathway: Bacterial chemotaxis - Cohnella cholangitidis
KEGG pathway cchl02030
Class: Cellular Processes > Cell motility

Chemotaxis is the process by which cells sense chemical gradients in their environment and then move towards more favorable conditions. In chemotaxis, events at the receptors control autophosphorylation of the CheA histidine kinase, and the phosphohistidine is the substrate for the response regulator CheY, which catalyzes the transfer of the phosphoryl group to a conserved aspartate. The resulting CheY-P can interact with the switch mechanism in the motor. This interaction causes a change in behavior, such as in direction or speed of rotation of flagella.
